Pathway: Endocytosis - Plasmodium vinckei vinckei
KEGG pathway pvv04144
Organism: Plasmodium vinckei vinckei (Eukaryotes > Protists > Alveolates > Apicomplexans)
Derived from the reference map by orthology, which does not show that the pathway is active here.
Class: Cellular Processes > Transport and catabolism

Endocytosis is a mechanism for cells to remove ligands, nutrients, and plasma membrane (PM) proteins, and lipids from the cell surface, bringing them into the cell interior. Transmembrane proteins entering through clathrin-dependent endocytosis (CDE) have sequences in their cytoplasmic domains that bind to the APs (adaptor-related protein complexes) and enable their rapid removal from the PM. In addition to APs and clathrin, there are numerous accessory proteins including dynamin. Depending on the various proteins that enter the endosome membrane, these cargoes are sorted to distinct destinations. Some cargoes, such as nutrient receptors, are recycled back to the PM. Ubiquitylated membrane proteins, such as activated growth-factor receptors, are sorted into intraluminal vesicles and eventually end up in the lysosome lumen via multivesicular endosomes (MVEs). There are distinct mechanisms of clathrin-independent endocytosis (CIE) depending upon the cargo and the cell type.

Interactions and regulation (reference wiring, genes placed by orthology):
* Key: -> activation, -| inhibition, => induced expression, =| repressed expression, --- binding, -+- dissociation, ..> indirect effect, -/- lost interaction, ... state change.
* PVVCY_1300740 [CHMP5] --- PVVCY_1302270 [VPS4]
* PVVCY_1302270 [VPS4] --- PVVCY_0200990 [VTA1]
* PVVCY_0401630 [CHMP1] --- the complex of PVVCY_1302270 [VPS4] + PVVCY_0200990 [VTA1]; PVVCY_0701440 [CHMP2A]

Genes:
* PVVCY_0200290: phosphatidylinositol-4-phosphate 5-kinase, putative [K00889; EC 2.7.1.68]
* PVVCY_1403690: clathrin heavy chain, putative [K04646]
* PVVCY_0301490: AP-2 complex subunit sigma, putative [K11827]
* PVVCY_0901700: actin-related protein 2/3 complex subunit 1, putative [K05757]
* PVVCY_0701170: heat shock protein 70, putative [K03283]
* PVVCY_1204400: F-actin-capping protein subunit alpha, putative [K10364]
* PVVCY_1203330: F-actin-capping protein subunit beta, putative [K10365]
* PVVCY_1004090: vacuolar protein sorting-associated protein 29, putative [K18467]
* PVVCY_1406530: vacuolar protein sorting-associated protein 26, putative [K18466]
* PVVCY_0900920: vacuolar protein sorting-associated protein 35, putative [K18468]
* PVVCY_0401930: ras-related protein RAB7, putative [K07897; EC 3.6.5.2]
* PVVCY_1405890: vacuolar-sorting protein SNF7, putative [K12194]
* PVVCY_0701440: vacuolar protein sorting-associated protein 2, putative [K12191]
* PVVCY_1302270: vacuolar protein sorting-associated protein 4, putative [K12196]
* PVVCY_0200990: vacuolar protein sorting-associated protein VTA1, putative [K12199]
* PVVCY_0401630: vacuolar protein sorting-associated protein 46, putative [K12197]
* PVVCY_1300740: vacuolar-sorting protein SNF7, putative [K12198]
* PVVCY_1300720: acid cluster protein 33 homologue, putative [K19367]
* PVVCY_0400340: EH domain-containing protein, putative [K12483]
* PVVCY_0301400: vacuolar protein sorting-associated protein 45, putative [K12479]
* PVVCY_1402040: ras-related protein Rab-11A, putative [K07904]
* PVVCY_1204170: ADP-ribosylation factor GTPase-activating protein, putative [K12486]
* PVVCY_1405990: ADP-ribosylation factor GTPase-activating protein, putative [K12492]
* PVVCY_0500560: ADP-ribosylation factor, putative [K07937]
